Organism: Chenopodium quinoa
Source: MapMan bin assignment (MapMan store resource 546)

Genes assigned to this bin (2):
- aur62032933-ra
- aur62017739-ra

MapMan bin: Solute transport > porins > outer membrane porin (OEP23)
Identifier: 24.4.3
Parent bin: Solute transport > porins
